Organism: Mobiluncus holmesii ATCC 35242. Proteins placed by automatic annotation (unreviewed entries).

Other members. Genes: mtnN (HMPREF0576_1698, E6M616)

Pathway: L-methionine biosynthesis via salvage pathway (amino-acid biosynthesis) in Mobiluncus holmesii ATCC 35242.
